RNA processing > RNA modification > mRNA methylation > adenosine N6-methylation > adenosine N6-methyltransferase complex > regulatory component VIR
Setaria italica, MapMan bin assignment (PLAZA 5.0)

Identifier: 16.5.8.1.1.4
Parent bin: RNA processing > RNA modification > mRNA methylation > adenosine N6-methylation > adenosine N6-methyltransferase complex

Genes assigned to this bin (1):
- Seita.9G188600
